Quorum sensing - Dermabacter hominis
KEGG pathway dhm02024
Organism: Dermabacter hominis (Prokaryotes > Bacteria > Actinomycetota > Dermabacter)
Genes are placed on KEGG's reference pathway by orthology. The organism may not use every step.
Class: Cellular Processes > Cellular community - prokaryotes

Quorum sensing (QS) is a regulatory system that allows bacteria to share information about cell density and adjust gene expression accordingly. All QS bacteria produce and release chemical signal molecules called autoinducers (AIs) that increase in concentration as a function of cell density. The most commonly studied AIs belong to one of the following three categories: acylated homoserine lactones, also referred to as AI-1, used by Gram-negative bacteria; peptide signals, used by Gram-positive bacteria; and AI-2, used by both Gram-negative and Gram-positive bacteria. QS can be divided into at least 4 steps: production of AIs by the bacterial cell; release of AIs, either actively or passively, into the surrounding environment; recognition of AIs by specific receptors; and leading to changes in gene regulation once they exceed a threshold concentration. The processes controlled by QS include virulence, competence, conjugation, antibiotic production, motility, sporulation, and biofilm formation.

[Interactions and regulation (reference wiring, genes placed by orthology)]
  CYJ49_001665 [luxS] is linked to R-THMF (relation type not given).

[Genes]
  CYJ49_001665: S-ribosylhomocysteine lyase [K07173; EC 4.4.1.21]
  CYJ49_000330: anthranilate synthase component I [K01657; EC 4.1.3.27]
  CYJ49_000070: 3-deoxy-7-phosphoheptulonate synthase class II [K01626; EC 2.5.1.54]
  CYJ49_007895: response regulator transcription factor [K07667]
  CYJ49_002600: extracellular solute-binding protein [K02055]
  CYJ49_002590: ABC transporter permease subunit [K02053]
  CYJ49_002585: ABC transporter ATP-binding protein [K02052]
  CYJ49_000060: AMP-dependent synthetase/ligase [K01897; EC 6.2.1.3]
  CYJ49_001960: AMP-binding protein [K01897; EC 6.2.1.3]
  CYJ49_007340: AMP-dependent synthetase/ligase [K01897; EC 6.2.1.3]
  CYJ49_007240: Crp/Fnr family transcriptional regulator [K10914]
  CYJ49_009500: GTP cyclohydrolase II [K01497; EC 3.5.4.25]
  ribD (CYJ49_009485): bifunctional diaminohydroxyphosphoribosylaminopyrimidine deaminase/5-amino-6-(5-phosphoribosylamino)uracil reductase RibD [K11752; EC 3.5.4.26, 1.1.1.193]
  CYJ49_006685: DMT family transporter [K09936]
  CYJ49_006810: ABC transporter permease [K02033]
  CYJ49_006805: dipeptide/oligopeptide/nickel ABC transporter permease/ATP-binding protein [K02031]
  CYJ49_006800: ATP-binding cassette domain-containing protein [K02032]
  yidC (CYJ49_006120): membrane protein insertase YidC [K03217]
  secE (CYJ49_003490): preprotein translocase subunit SecE [K03073]
  secG (CYJ49_000485): preprotein translocase subunit SecG [K03075]
  secY (CYJ49_003265): preprotein translocase subunit SecY [K03076]
  yajC (CYJ49_001360): preprotein translocase subunit YajC [K03210]
  secA (CYJ49_009155): preprotein translocase subunit SecA [K03070; EC 7.4.2.8]
  ftsY (CYJ49_008220): signal recognition particle-docking protein FtsY [K03110]
  ffh (CYJ49_008225): signal recognition particle protein [K03106; EC 3.6.5.4]
